One subsystem of AGORA2 uncultured Ruminococcus sp ERR1022403, a genome-scale metabolic model of uncultured Ruminococcus sp ERR1022403, version 2.01: 8 reactions and 24 genes.

1. Galactitol-1-phosphate dehydrogenase, EC 1.1.1.251
   Galactitol 1-phosphate + Nicotinamide adenine dinucleotide ⇌ proton + Nicotinamide adenine dinucleotide - reduced + D-Tagatose 6-phosphate  (cytosol)
   Genes: uncultured_Ruminococcus_sp_ERR1022403.RAST.CDS.5460

2. b-galactosidase, EC 3.2.1.23
   Water + Lactose → D-Galactose + D-glucose  (cytosol)
   Genes: (uncultured_Ruminococcus_sp_ERR1022403.RAST.CDS.371 or uncultured_Ruminococcus_sp_ERR1022403.RAST.CDS.1473 or uncultured_Ruminococcus_sp_ERR1022403.RAST.CDS.5445 or uncultured_Ruminococcus_sp_ERR1022403.RAST.CDS.88 or uncultured_Ruminococcus_sp_ERR1022403.RAST.CDS.5766 or uncultured_Ruminococcus_sp_ERR1022403.RAST.CDS.5379 or uncultured_Ruminococcus_sp_ERR1022403.RAST.CDS.1844 or uncultured_Ruminococcus_sp_ERR1022403.RAST.CDS.3155) or uncultured_Ruminococcus_sp_ERR1022403.RAST.CDS.3203 or (uncultured_Ruminococcus_sp_ERR1022403.RAST.CDS.3202 or uncultured_Ruminococcus_sp_ERR1022403.RAST.CDS.3201)

3. Galactokinase, EC 2.7.1.6
   ATP + D-Galactose → ADP + D-galactopyranose 1-phosphate + proton  (cytosol)
   Genes: uncultured_Ruminococcus_sp_ERR1022403.RAST.CDS.4746

4. Galactose-1-Phosphate Uridylyltransferase, EC 2.7.7.10, 2.7.7.64
   D-galactopyranose 1-phosphate + proton + UTP ⇌ Diphosphate + UDP-D-galactose(2-)  (cytosol)
   Genes: uncultured_Ruminococcus_sp_ERR1022403.RAST.CDS.1366 or uncultured_Ruminococcus_sp_ERR1022403.RAST.CDS.4745

5. UDPglucose 4-Epimerase, EC 5.1.3.2
   UDPglucose ⇌ UDP-D-galactose(2-)  (cytosol)
   Genes: uncultured_Ruminococcus_sp_ERR1022403.RAST.CDS.348 or uncultured_Ruminococcus_sp_ERR1022403.RAST.CDS.1590 or uncultured_Ruminococcus_sp_ERR1022403.RAST.CDS.4054 or uncultured_Ruminococcus_sp_ERR1022403.RAST.CDS.1385 or uncultured_Ruminococcus_sp_ERR1022403.RAST.CDS.1672

6. UDPglucose-Hexose-1-Phosphate Uridylyltransferase, EC 2.7.7.12
   D-galactopyranose 1-phosphate + UDPglucose ⇌ D-Glucose 1-phosphate + UDP-D-galactose(2-)  (cytosol)
   Genes: uncultured_Ruminococcus_sp_ERR1022403.RAST.CDS.4745 or uncultured_Ruminococcus_sp_ERR1022403.RAST.CDS.1366

7. UTP-Glucose-1-Phosphate Uridylyltransferase, EC 2.7.7.9
   D-Glucose 1-phosphate + proton + UTP ⇌ Diphosphate + UDPglucose  (cytosol)
   Genes: uncultured_Ruminococcus_sp_ERR1022403.RAST.CDS.3790 or uncultured_Ruminococcus_sp_ERR1022403.RAST.CDS.40 or uncultured_Ruminococcus_sp_ERR1022403.RAST.CDS.329

8. Tagatose-bisphosphate aldolase, EC 4.1.2.40
   D-Tagatose 1,6-biphosphate ⇌ Dihydroxyacetone phosphate + Glyceraldehyde 3-phosphate  (cytosol)
   Genes: uncultured_Ruminococcus_sp_ERR1022403.RAST.CDS.5457

Genes: uncultured_Ruminococcus_sp_ERR1022403.RAST.CDS.4746, uncultured_Ruminococcus_sp_ERR1022403.RAST.CDS.1366, uncultured_Ruminococcus_sp_ERR1022403.RAST.CDS.4745, uncultured_Ruminococcus_sp_ERR1022403.RAST.CDS.3790, uncultured_Ruminococcus_sp_ERR1022403.RAST.CDS.40, uncultured_Ruminococcus_sp_ERR1022403.RAST.CDS.329, uncultured_Ruminococcus_sp_ERR1022403.RAST.CDS.5460, uncultured_Ruminococcus_sp_ERR1022403.RAST.CDS.371, uncultured_Ruminococcus_sp_ERR1022403.RAST.CDS.1473, uncultured_Ruminococcus_sp_ERR1022403.RAST.CDS.5445, uncultured_Ruminococcus_sp_ERR1022403.RAST.CDS.88, uncultured_Ruminococcus_sp_ERR1022403.RAST.CDS.5766, uncultured_Ruminococcus_sp_ERR1022403.RAST.CDS.5379, uncultured_Ruminococcus_sp_ERR1022403.RAST.CDS.1844, uncultured_Ruminococcus_sp_ERR1022403.RAST.CDS.3155, uncultured_Ruminococcus_sp_ERR1022403.RAST.CDS.3203, uncultured_Ruminococcus_sp_ERR1022403.RAST.CDS.3202, uncultured_Ruminococcus_sp_ERR1022403.RAST.CDS.3201, uncultured_Ruminococcus_sp_ERR1022403.RAST.CDS.5457, uncultured_Ruminococcus_sp_ERR1022403.RAST.CDS.348, uncultured_Ruminococcus_sp_ERR1022403.RAST.CDS.1590, uncultured_Ruminococcus_sp_ERR1022403.RAST.CDS.4054, uncultured_Ruminococcus_sp_ERR1022403.RAST.CDS.1385, uncultured_Ruminococcus_sp_ERR1022403.RAST.CDS.1672

Subsystem: Galactose metabolism